A KEGG organism pathway
Organism: Streptomyces tubbatahanensis (Prokaryotes > Bacteria > Actinomycetota > Streptomyces)
Derived from the reference map by orthology, which does not show that the pathway is active here.

Reactions
dTDP-glucose => dTDP-4-oxo-6-deoxy-D-glucose. dTDP-glucose <=> dTDP-4-oxo-6-deoxy-D-glucose + H2O (R06513, EC 4.2.1.46). Catalysed by dTDP-glucose 4,6-dehydratase: MMF93_00340, MMF93_11515.
dTDP-4-oxo-6-deoxy-D-glucose => dTDP-3,4-dioxo-2,6-dideoxy-D-glucose. dTDP-4-oxo-6-deoxy-D-glucose <=> dTDP-3,4-dioxo-2,6-dideoxy-D-glucose + H2O (R05518, EC 4.2.1.159). Catalysed by dTDP-4-dehydro-6-deoxy-alpha-D-glucopyranose 2,3-dehydratase: MMF93_33240.

Name of this pathway: Biosynthesis of vancomycin group antibiotics - Streptomyces tubbatahanensis
KEGG pathway stub01055
Class: Metabolism > Metabolism of terpenoids and polyketides
